Aminobenzoate degradation - Mesorhizobium maamorense
KEGG pathway meor00627
Organism: Mesorhizobium maamorense (Prokaryotes > Bacteria > Alphaproteobacteria > Mesorhizobium)
The steps and any description are KEGG's general ones. This genome's genes are matched to them by orthology.
Only part of this genome's gene assignments is listed here.
Class: Metabolism > Xenobiotics biodegradation and metabolism

Reactions:
- Benzonitrile => Benzamide. Benzonitrile + H2O <=> Benzamide (R05596, EC 4.2.1.84). Catalysed by nitrile hydratase subunit alpha: nthA (ACIU1A_14115); nitrile hydratase subunit beta: nthB (ACIU1A_14110).
